A KEGG organism pathway
Organism: Notothenia coriiceps (black rockcod) (Eukaryotes > Animals > Fishes > other Teleostei)
The steps and any description are KEGG's general ones. This genome's genes are matched to them by orthology.

## Reaction sequence 1
1) L-Tyrosine => 3-Iodo-L-tyrosine. Hydroiodic acid + 3-Iodo-L-tyrosine <=> Iodine + L-Tyrosine (R03539, EC 1.11.1.8). Catalysed by thyroid peroxidase: epx (104944637).
2) 3-Iodo-L-tyrosine => 3,5-Diiodo-L-tyrosine. Hydroiodic acid + 3,5-Diiodo-L-tyrosine <=> 3-Iodo-L-tyrosine + Iodine (R03973, EC 1.11.1.8). Catalysed by thyroid peroxidase: epx.
3) 3,5-Diiodo-L-tyrosine => Triiodothyronine. 3-Iodo-L-tyrosine + 3,5-Diiodo-L-tyrosine + Hydrogen peroxide <=> Triiodothyronine + Dehydroalanine + 2 H2O (R03953, EC 1.11.1.8). Catalysed by thyroid peroxidase: epx.
4) From the product of step 2: 3,5-Diiodo-L-tyrosine => Thyroxine. 2 3,5-Diiodo-L-tyrosine + Hydrogen peroxide <=> Thyroxine + Dehydroalanine + 2 H2O (R03208, EC 1.11.1.8). Catalysed by thyroid peroxidase: epx.

## Reaction sequence 2 (genes listed for only part of it)
1) L-Tyrosine => 3-(4-Hydroxyphenyl)pyruvate. L-Tyrosine + 2-Oxoglutarate <=> 3-(4-Hydroxyphenyl)pyruvate + L-Glutamate (R00734, EC 2.6.1.1, 2.6.1.5). Catalysed by tyrosine aminotransferase: 104943972, tat (104953409); aspartate aminotransferase, cytoplasmic: got1 (104955140), got1l1 (104963284); aspartate aminotransferase, mitochondrial: 104955437. Alternatively: L-Tyrosine + H2O + Oxygen <=> 3-(4-Hydroxyphenyl)pyruvate + Ammonia + Hydrogen peroxide (R00729, EC 1.4.3.2). Catalysed by L-amino-acid oxidase: 104942625.
2) 3-(4-Hydroxyphenyl)pyruvate => Homogentisate. 3-(4-Hydroxyphenyl)pyruvate + Oxygen <=> Homogentisate + CO2 (R02521, EC 1.13.11.27). Catalysed by 4-hydroxyphenylpyruvate dioxygenase: 104940904, hpda (104944016).
3) Homogentisate => 4-Maleylacetoacetate. Homogentisate + Oxygen <=> 4-Maleylacetoacetate (R02519, EC 1.13.11.5). Catalysed by homogentisate 1,2-dioxygenase: hgd (104948456).
4) 4-Maleylacetoacetate <=> 4-Fumarylacetoacetate (R03181, EC 5.2.1.2). Catalysed by maleylacetoacetate isomerase: gstz1 (104960914).
5) 4-Fumarylacetoacetate => Acetoacetate + Fumarate. Reaction R01364. No gene is listed for this step.

## Reaction sequence 3 (genes listed for only part of it)
1) L-Tyrosine => 3,4-Dihydroxy-L-phenylalanine. L-Tyrosine + Oxygen <=> 3,4-Dihydroxy-L-phenylalanine + H2O (R00731, EC 1.14.18.1). Catalysed by tyrosinase: tyr (104963013). Alternatively: Tetrahydrobiopterin + L-Tyrosine + Oxygen <=> 3,4-Dihydroxy-L-phenylalanine + Dihydrobiopterin + H2O (R01815, EC 1.14.16.2). Catalysed by tyrosine 3-monooxygenase: th2 (104945813), th (104966229).
2) 3,4-Dihydroxy-L-phenylalanine => Dopamine. Reaction R02080. No gene is listed for this step.
3) Dopamine => L-Noradrenaline. Dopamine + 2 Ascorbate + Oxygen <=> L-Noradrenaline + 2 Monodehydroascorbate + H2O (R02535, EC 1.14.17.1). Catalysed by dopamine beta-monooxygenase: dbh (104968179).
4) L-Noradrenaline => L-Adrenaline. S-Adenosyl-L-methionine + L-Noradrenaline <=> S-Adenosyl-L-homocysteine + L-Adrenaline (R02533, EC 2.1.1.28). Catalysed by phenylethanolamine N-methyltransferase: pnmt (104943468), 104960380.

## Further reactions
- 3,4-Dihydroxyphenylacetaldehyde => 3,4-Dihydroxyphenylacetate. 3,4-Dihydroxyphenylacetaldehyde + NAD+ + H2O <=> 3,4-Dihydroxyphenylacetate + NADH + H+ (R03300, EC 1.2.1.5). Catalysed by aldehyde dehydrogenase (NAD(P)+): aldh3b4 (104945033), aldh3b1 (104953135).
- 3,4-Dihydroxyphenylacetate => Homovanillate. S-Adenosyl-L-methionine + 3,4-Dihydroxyphenylacetate <=> S-Adenosyl-L-homocysteine + Homovanillate (R03304, EC 2.1.1.6). Catalysed by catechol O-methyltransferase: comtb (104945724), 104961886, tomt (104968284).
- 3,4-Dihydroxyphenylacetaldehyde => 3,4-Dihydroxyphenylacetate. 3,4-Dihydroxyphenylacetaldehyde + NADP+ + H2O <=> 3,4-Dihydroxyphenylacetate + NADPH + H+ (R03302, EC 1.2.1.5). Catalysed by aldehyde dehydrogenase (NAD(P)+): aldh3b4, aldh3b1.
- L-Dopachrome <=> 5,6-Dihydroxyindole-2-carboxylate (R03673, EC 5.3.3.12). Catalysed by dopachrome tautomerase: dct (104947502).
- 5,6-Dihydroxyindole-2-carboxylate => 5,6-Indolequinone-2-carboxylic acid. 2 5,6-Dihydroxyindole-2-carboxylate + Oxygen <=> 2 5,6-Indolequinone-2-carboxylic acid + 2 H2O (R08965, EC 1.14.18.-). Catalysed by tyrosinase-related protein 1: tyrp1 (104943247), tyrp1b (104960336).
- 5,6-Dihydroxyindole => Indole-5,6-quinone. 2 5,6-Dihydroxyindole + Oxygen <=> 2 Indole-5,6-quinone + 2 H2O (R04884, EC 1.14.18.1). Catalysed by tyrosinase: tyr.
- Tyramine => 4-Hydroxyphenylacetaldehyde. Tyramine + H2O + Oxygen <=> 4-Hydroxyphenylacetaldehyde + Ammonia + Hydrogen peroxide (R02382, EC 1.4.3.21, 1.4.3.4). Catalysed by monoamine oxidase: 104941588, 104948919; primary-amine oxidase: aoc2 (104965635).
- 4-Hydroxyphenylacetaldehyde <=> 4-Hydroxyphenylacetate. 4-Hydroxyphenylacetaldehyde + NAD+ + H2O <=> 4-Hydroxyphenylacetate + NADH + H+ (R02695, EC 1.2.1.5). Catalysed by aldehyde dehydrogenase (NAD(P)+): aldh3b4, aldh3b1.
- 3-Fumarylpyruvate => Pyruvate + Fumarate. 3-Fumarylpyruvate + H2O <=> Fumarate + Pyruvate (R01085, EC 3.7.1.5). Catalysed by acylpyruvate hydrolase: fahd1 (104964785).
- 4-Hydroxyphenylacetaldehyde <=> 4-Hydroxyphenylacetate. 4-Hydroxyphenylacetaldehyde + NADP+ + H2O <=> 4-Hydroxyphenylacetate + NADPH + H+ (R02697, EC 1.2.1.5). Catalysed by aldehyde dehydrogenase (NAD(P)+): aldh3b4, aldh3b1.
- L-Tyrosine => Dopaquinone. 3,4-Dihydroxy-L-phenylalanine + L-Tyrosine + Oxygen <=> Dopaquinone + 3,4-Dihydroxy-L-phenylalanine + H2O (R02078, EC 1.14.18.1). Catalysed by tyrosinase: tyr.
- 3-(4-Hydroxyphenyl)pyruvate <=> 2-Hydroxy-3-(4-hydroxyphenyl)propenoate (R03342, EC 5.3.2.1). Catalysed by phenylpyruvate tautomerase: mif (104961162).
- Dopamine => 3,4-Dihydroxyphenylacetaldehyde. Dopamine + H2O + Oxygen <=> 3,4-Dihydroxyphenylacetaldehyde + Ammonia + Hydrogen peroxide (R04300, EC 1.4.3.21, 1.4.3.4). Catalysed by monoamine oxidase: 104941588, 104948919; primary-amine oxidase: aoc2.
- Dopamine => 3-Methoxytyramine. S-Adenosyl-L-methionine + Dopamine <=> S-Adenosyl-L-homocysteine + 3-Methoxytyramine (R04301, EC 2.1.1.6). Catalysed by catechol O-methyltransferase: comtb, 104961886, tomt.
- 3-Methoxytyramine => 3-Methoxy-4-hydroxyphenylacetaldehyde. 3-Methoxytyramine + H2O + Oxygen <=> 3-Methoxy-4-hydroxyphenylacetaldehyde + Hydrogen peroxide + Ammonia (R04890, EC 1.4.3.4). Catalysed by monoamine oxidase: 104941588, 104948919.
- 3-Methoxy-4-hydroxyphenylacetaldehyde => Homovanillate. 3-Methoxy-4-hydroxyphenylacetaldehyde + NAD+ + H2O <=> Homovanillate + NADH + H+ (R04888, EC 1.2.1.5). Catalysed by aldehyde dehydrogenase (NAD(P)+): aldh3b4, aldh3b1.
- 3-Methoxy-4-hydroxyphenylacetaldehyde => Homovanillate. 3-Methoxy-4-hydroxyphenylacetaldehyde + NADP+ + H2O <=> Homovanillate + NADPH + H+ (R04889, EC 1.2.1.5). Catalysed by aldehyde dehydrogenase (NAD(P)+): aldh3b4, aldh3b1.
- L-Noradrenaline => 3,4-Dihydroxymandelaldehyde. L-Noradrenaline + H2O + Oxygen <=> 3,4-Dihydroxymandelaldehyde + Ammonia + Hydrogen peroxide (R02532, EC 1.4.3.4). Catalysed by monoamine oxidase: 104941588, 104948919.
- 3,4-Dihydroxymandelaldehyde <=> 3,4-Dihydroxymandelate. 3,4-Dihydroxymandelaldehyde + NAD+ + H2O <=> 3,4-Dihydroxymandelate + NADH + H+ (R04882, EC 1.2.1.5). Catalysed by aldehyde dehydrogenase (NAD(P)+): aldh3b4, aldh3b1.
- 3,4-Dihydroxymandelate <=> 3-Methoxy-4-hydroxymandelate. S-Adenosyl-L-methionine + 3,4-Dihydroxymandelate <=> S-Adenosyl-L-homocysteine + 3-Methoxy-4-hydroxymandelate (R04887, EC 2.1.1.6). Catalysed by catechol O-methyltransferase: comtb, 104961886, tomt.
- 3,4-Dihydroxymandelaldehyde <=> 3,4-Dihydroxymandelate. 3,4-Dihydroxymandelaldehyde + NADP+ + H2O <=> 3,4-Dihydroxymandelate + NADPH + H+ (R04883, EC 1.2.1.5). Catalysed by aldehyde dehydrogenase (NAD(P)+): aldh3b4, aldh3b1.
- L-Noradrenaline => L-Normetanephrine. S-Adenosyl-L-methionine + L-Noradrenaline <=> S-Adenosyl-L-homocysteine + L-Normetanephrine (R02534, EC 2.1.1.6). Catalysed by catechol O-methyltransferase: comtb, 104961886, tomt.
- L-Normetanephrine => 3-Methoxy-4-hydroxyphenylglycolaldehyde. L-Normetanephrine + H2O + Oxygen <=> 3-Methoxy-4-hydroxyphenylglycolaldehyde + Ammonia + Hydrogen peroxide (R04893, EC 1.4.3.4). Catalysed by monoamine oxidase: 104941588, 104948919.
- 3-Methoxy-4-hydroxyphenylglycolaldehyde => 3-Methoxy-4-hydroxymandelate. 3-Methoxy-4-hydroxyphenylglycolaldehyde + NAD+ + H2O <=> 3-Methoxy-4-hydroxymandelate + NADH + H+ (R04891, EC 1.2.1.5). Catalysed by aldehyde dehydrogenase (NAD(P)+): aldh3b4, aldh3b1.
- 3-Methoxy-4-hydroxyphenylglycolaldehyde => 3-Methoxy-4-hydroxymandelate. 3-Methoxy-4-hydroxyphenylglycolaldehyde + NADP+ + H2O <=> 3-Methoxy-4-hydroxymandelate + NADPH + H+ (R04892, EC 1.2.1.5). Catalysed by aldehyde dehydrogenase (NAD(P)+): aldh3b4, aldh3b1.
- L-Adrenaline => 3,4-Dihydroxymandelaldehyde. L-Adrenaline + H2O + Oxygen <=> 3,4-Dihydroxymandelaldehyde + Methylamine + Hydrogen peroxide (R02919, EC 1.4.3.4). Catalysed by monoamine oxidase: 104941588, 104948919.
- L-Adrenaline => L-Metanephrine. S-Adenosyl-L-methionine + L-Adrenaline <=> S-Adenosyl-L-homocysteine + L-Metanephrine (R02920, EC 2.1.1.6). Catalysed by catechol O-methyltransferase: comtb, 104961886, tomt.
- L-Metanephrine => 3-Methoxy-4-hydroxyphenylglycolaldehyde. L-Metanephrine + H2O + Oxygen <=> 3-Methoxy-4-hydroxyphenylglycolaldehyde + Hydrogen peroxide + Methylamine (R04894, EC 1.4.3.4). Catalysed by monoamine oxidase: 104941588, 104948919.
- 3,4-Dihydroxyphenylethyleneglycol <=> 3,4-Dihydroxymandelaldehyde. 3,4-Dihydroxyphenylethyleneglycol + NAD+ <=> 3,4-Dihydroxymandelaldehyde + NADH + H+ (R04880, EC 1.1.1.1). Catalysed by S-(hydroxymethyl)glutathione dehydrogenase / alcohol dehydrogenase: 104955196, 104956216, 104956960, adh5 (104964166), 104964167, 104964173.
- 3,4-Dihydroxyphenylethyleneglycol => 3-Methoxy-4-hydroxyphenylethyleneglycol. S-Adenosyl-L-methionine + 3,4-Dihydroxyphenylethyleneglycol <=> S-Adenosyl-L-homocysteine + 3-Methoxy-4-hydroxyphenylethyleneglycol (R04881, EC 2.1.1.6). Catalysed by catechol O-methyltransferase: comtb, 104961886, tomt.

This pathway is Tyrosine metabolism - Notothenia coriiceps (black rockcod).
KEGG pathway ncc00350
Class: Metabolism > Amino acid metabolism

## Modules complete in this genome
- Thyroid hormone biosynthesis, tyrosine => triiodothyronine/thyroxine (M00043)
